One subsystem of Path2Models BMID000000140260, a genome-scale metabolic model of Novosphingobium sp. PP1Y: 3 reactions and 1 gene.
The model assigns no subsystems; reactions are grouped by the KEGG pathway of their KEGG reaction, so a group may be only a fragment of its pathway. Arrows are two-way because the pipeline did not curate directions.

reaction | equation | compartment | EC | gene rule | PMID
cis-3,4-leucopelargonidin:NADP+ 4-oxidoreductase | 2 H(+) + (+)-dihydrokaempferol + NADPH ⇌ H(+) + cis-3,4-leucopelargonidin + NADP(+) | intracellular | 1.1.1.219 | MetaCyc_GJD2_765_MONOMER | -
leucodelphinidin:NADP+ 4-oxidoreductase | 2 H(+) + (+)-dihydromyricetin + NADPH ⇌ H(+) + (2R,3S,4S)-leucodelphinidin + NADP(+) | intracellular | 1.1.1.219 | MetaCyc_GJD2_765_MONOMER | -
leucocyanidin:NADP+ 4-oxidoreductase | H(+) + (2R,3S,4S)-leucocyanidin + NADP(+) ⇌ 2 H(+) + NADPH + (+)-taxifolin | intracellular | 1.1.1.219 | MetaCyc_GJD2_765_MONOMER | -

Subsystem: Flavonoid biosynthesis